Organism: Actinoalloteichus hoggarensis DSM 45943, genome GCF_002234535.1 (Actinomycetota); 1 of 6 orthologous groups of one pathway present.

- ChiX, Type X secretion system peptidoglycan hydrolase component ChiX (COG6078): AHOG_RS08600 (WP_245856649.1, 249 aa), AHOG_RS18470 (WP_245856307.1, 243 aa)
Not found in this genome: ChiW (COG6077), ChiY (COG6079), ChiZ (COG6080), LydA (COG6081), ZliS (COG3926)

Pathway or system: Type X secretion system.
